MapMan bin: Vesicle trafficking > post-Golgi trafficking > clathrin coated vesicle (CCV) machinery > TPLATE cargo co-adaptor complex
Species: Vaccinium macrocarpon
Database: MapMan bin assignment (PLAZA 5.0)
Identifier: 22.3.1.7
Parent bin: Vesicle trafficking > post-Golgi trafficking > clathrin coated vesicle (CCV) machinery
Child terms with annotated genes: Vesicle trafficking > post-Golgi trafficking > clathrin coated vesicle (CCV) machinery > TPLATE cargo co-adaptor complex > component TPLATE (1); Vesicle trafficking > post-Golgi trafficking > clathrin coated vesicle (CCV) machinery > TPLATE cargo co-adaptor complex > component LOLITA (1); Vesicle trafficking > post-Golgi trafficking > clathrin coated vesicle (CCV) machinery > TPLATE cargo co-adaptor complex > component TWD40 (2); Vesicle trafficking > post-Golgi trafficking > clathrin coated vesicle (CCV) machinery > TPLATE cargo co-adaptor complex > component TASH3 (1); Vesicle trafficking > post-Golgi trafficking > clathrin coated vesicle (CCV) machinery > TPLATE cargo co-adaptor complex > component CAP1/ECA4 (1); Vesicle trafficking > post-Golgi trafficking > clathrin coated vesicle (CCV) machinery > TPLATE cargo co-adaptor complex > component EH (2)

Vesicle trafficking > post-Golgi trafficking > clathrin coated vesicle (CCV) machinery > TPLATE cargo co-adaptor complex > component TPLATE (1):
vmacro18325

Vesicle trafficking > post-Golgi trafficking > clathrin coated vesicle (CCV) machinery > TPLATE cargo co-adaptor complex > component LOLITA (1):
- vmacro20098

Vesicle trafficking > post-Golgi trafficking > clathrin coated vesicle (CCV) machinery > TPLATE cargo co-adaptor complex > component TWD40 (2):
- vmacro17935
- vmacro01644

Vesicle trafficking > post-Golgi trafficking > clathrin coated vesicle (CCV) machinery > TPLATE cargo co-adaptor complex > component TASH3 (1):
- vmacro20748

Vesicle trafficking > post-Golgi trafficking > clathrin coated vesicle (CCV) machinery > TPLATE cargo co-adaptor complex > component CAP1/ECA4 (1):
- vmacro06144

Vesicle trafficking > post-Golgi trafficking > clathrin coated vesicle (CCV) machinery > TPLATE cargo co-adaptor complex > component EH (2):
- vmacro20625
- vmacro21789
